A KEGG organism pathway
Organism: Celeribacter marinus (Prokaryotes > Bacteria > Alphaproteobacteria > Celeribacter)
Projected from a reference pathway through KEGG orthologs, so not all of it need apply to this organism.

[Reactions]
Dhurrin => (S)-4-Hydroxymandelonitrile. Dhurrin + H2O <=> (S)-4-Hydroxymandelonitrile + beta-D-Glucose (R10035, EC 3.2.1.21). Catalysed by beta-glucosidase: IMCC12053_656.
Glycine <=> L-Serine. 5,10-Methylenetetrahydrofolate + Glycine + H2O <=> Tetrahydrofolate + L-Serine (R00945, EC 2.1.2.1). Catalysed by glycine hydroxymethyltransferase: IMCC12053_2797.
Prunasin => Mandelonitrile. Prunasin + H2O <=> Mandelonitrile + D-Glucose (R02558, EC 3.2.1.21). Catalysed by beta-glucosidase: IMCC12053_656.
Amygdalin => Prunasin. Prunasin + D-Glucose <=> Amygdalin + H2O (R02985, EC 3.2.1.21). Catalysed by beta-glucosidase: IMCC12053_656.
Lotaustralin => (2R)-2-Hydroxy-2-methylbutanenitrile. Lotaustralin + H2O <=> (2R)-2-Hydroxy-2-methylbutanenitrile + beta-D-Glucose (R10039, EC 3.2.1.21). Catalysed by beta-glucosidase: IMCC12053_656.
Linamarin => Acetone cyanohydrin. Linamarin + H2O <=> Acetone cyanohydrin + beta-D-Glucose (R10040, EC 3.2.1.21). Catalysed by beta-glucosidase: IMCC12053_656.

Name of this pathway: Cyanoamino acid metabolism - Celeribacter marinus
KEGG pathway cmar00460
Class: Metabolism > Metabolism of other amino acids
